Pathway: Pentose and glucuronate interconversions - Thermomonas carbonis
KEGG pathway tcn00040
Organism: Thermomonas carbonis (Prokaryotes > Bacteria > other Gammaproteobacteria > Thermomonas)
Derived from the reference map by orthology, which does not show that the pathway is active here.
Class: Metabolism > Carbohydrate metabolism

## Reactions
  UDP-glucose <=> UDP-glucuronate. UDP-glucose + H2O + 2 NAD+ <=> UDP-glucuronate + 2 NADH + 2 H+ (R00286, EC 1.1.1.22). Catalysed by UDPglucose 6-dehydrogenase: H9L16_12650.
  D-Xylulose <=> D-Xylulose 5-phosphate. ATP + D-Xylulose <=> ADP + D-Xylulose 5-phosphate (R01639, EC 2.7.1.17). Catalysed by xylulokinase: xylB (H9L16_13185).
  D-Glucose 1-phosphate => UDP-glucose. UTP + D-Glucose 1-phosphate <=> Diphosphate + UDP-glucose (R00289, EC 2.7.7.9). Catalysed by UTP--glucose-1-phosphate uridylyltransferase: galU (H9L16_13490).
  5-Dehydro-4-deoxy-D-glucuronate <=> (4S)-4,6-Dihydroxy-2,5-dioxohexanoate (R04383, EC 5.3.1.17). Catalysed by 4-deoxy-L-threo-5-hexosulose-uronate ketol-isomerase: kduI (H9L16_06115).
  2-Dehydro-3-deoxy-D-gluconate <=> (4S)-4,6-Dihydroxy-2,5-dioxohexanoate. 2-Dehydro-3-deoxy-D-gluconate + NAD+ <=> (4S)-4,6-Dihydroxy-2,5-dioxohexanoate + NADH + H+ (R01542, EC 1.1.1.127). Catalysed by 2-dehydro-3-deoxy-D-gluconate 5-dehydrogenase: kduD (H9L16_06120).
  D-Ribulose 5-phosphate <=> D-Xylulose 5-phosphate (R01529, EC 5.1.3.1). Catalysed by ribulose-phosphate 3-epimerase: H9L16_07365.
